Lipoprotein biosynthesis (signal peptide cleavage) in Herbinix hemicellulosilytica

Class: Protein modification. Proteins placed by automatic annotation (unreviewed entries).

Other members. Genes: lspA (HHT355_1175, A0A0H5SFV9), lspA (HHT355_1988, A0A0H5SK80)
